Adenosylcobalamin biosynthesis in Asticcacaulis taihuensis

Class: Cofactor biosynthesis. Proteins placed by automatic annotation (unreviewed entries).

Sub-pathway: adenosylcobalamin from cob(II)yrinate a,c-diamide
Step 2 of 7: corrinoid adenosyltransferase (EC 2.5.1.17). Genes: SAMN02927928_2880 (A0A1G4SSN0)
  2 cob(II)yrinate a,c diamide + reduced [electron-transfer flavoprotein] + 2 ATP = 2 adenosylcob(III)yrinate a,c-diamide + 2 triphosphate + oxidized [electron-transfer flavoprotein] + 3 H(+) [RHEA:11528]
  2 cob(II)alamin + reduced [electron-transfer flavoprotein] + 2 ATP = 2 adenosylcob(III)alamin + 2 triphosphate + oxidized [electron-transfer flavoprotein] + 3 H(+) [RHEA:28671]
